Isopentenyl diphosphate biosynthesis via DXP pathway in Peptacetobacter hominis

Class: Isoprenoid biosynthesis. Proteins placed by automatic annotation (unreviewed entries).

Sub-pathway: isopentenyl diphosphate from 1-deoxy-D-xylulose 5-phosphate
Step 1 of 6: 1-deoxy-D-xylulose-5-phosphate reductoisomerase (EC 1.1.1.267). Genes: dxr (EXD82_03970, A0A544QWC8)
  2-C-methyl-D-erythritol 4-phosphate + NADP(+) = 1-deoxy-D-xylulose 5-phosphate + NADPH + H(+) [RHEA:13717]
Step 2 of 6: 2-C-methyl-D-erythritol 4-phosphate cytidylyltransferase (EC 2.7.7.60). Genes: ispD (EXD82_07240, A0A544QUA8)
  2-C-methyl-D-erythritol 4-phosphate + CTP + H(+) = 4-CDP-2-C-methyl-D-erythritol + diphosphate [RHEA:13429]
Step 4 of 6: 2-C-methyl-D-erythritol 2,4-cyclodiphosphate synthase (EC 4.6.1.12). Genes: ispF (EXD82_07245, A0A544QU94)
  4-CDP-2-C-methyl-D-erythritol 2-phosphate = 2-C-methyl-D-erythritol 2,4-cyclic diphosphate + CMP [RHEA:23864]
Step 5 of 6: (E)-4-hydroxy-3-methylbut-2-enyl-diphosphate synthase (flavodoxin) (EC 1.17.7.3). Genes: ispG (EXD82_03960, A0A544QWD6)
  (2E)-4-hydroxy-3-methylbut-2-enyl diphosphate + oxidized [flavodoxin] + H2O + 2 H(+) = 2-C-methyl-D-erythritol 2,4-cyclic diphosphate + reduced [flavodoxin] [RHEA:43604]
Step 6 of 6: 4-hydroxy-3-methylbut-2-enyl diphosphate reductase (EC 1.17.7.4). Genes: ispH (EXD82_02550, A0A544QXB5)
  dimethylallyl diphosphate + 2 oxidized [2Fe-2S]-[ferredoxin] + H2O = (2E)-4-hydroxy-3-methylbut-2-enyl diphosphate + 2 reduced [2Fe-2S]-[ferredoxin] + 2 H(+) [RHEA:24825]
  isopentenyl diphosphate + 2 oxidized [2Fe-2S]-[ferredoxin] + H2O = (2E)-4-hydroxy-3-methylbut-2-enyl diphosphate + 2 reduced [2Fe-2S]-[ferredoxin] + 2 H(+) [RHEA:24488]
